Organism: Lactobacillus psittaci DSM 15354. Proteins placed by automatic annotation (unreviewed entries).

Sub-pathway: 2-hydroxy-3-oxobutyl phosphate from D-ribulose 5-phosphate
Step 1 of 1: 3,4-dihydroxy-2-butanone-4-phosphate synthase (EC 4.1.99.12); GTP cyclohydrolase II (EC 3.5.4.25). Genes: ribB (FC23_GL000373, A0A0R1RYW0)
  D-ribulose 5-phosphate = (2S)-2-hydroxy-3-oxobutyl phosphate + formate + H(+) [RHEA:18457]
  GTP + 4 H2O = 2,5-diamino-6-hydroxy-4-(5-phosphoribosylamino)-pyrimidine + formate + 2 phosphate + 3 H(+) [RHEA:23704]

Sub-pathway: 5-amino-6-(D-ribitylamino)uracil from GTP
Step 2 of 4: diaminohydroxyphosphoribosylaminopyrimidine deaminase (EC 3.5.4.26); 5-amino-6-(5-phosphoribosylamino)uracil reductase (EC 1.1.1.193). Genes: FC23_GL000371 (A0A0R1S6L9)
  2,5-diamino-6-hydroxy-4-(5-phosphoribosylamino)-pyrimidine + H2O + H(+) = 5-amino-6-(5-phospho-D-ribosylamino)uracil + NH4(+) [RHEA:21868]
  5-amino-6-(5-phospho-D-ribitylamino)uracil + NADP(+) = 5-amino-6-(5-phospho-D-ribosylamino)uracil + NADPH + H(+) [RHEA:17845]

Sub-pathway: riboflavin from 2-hydroxy-3-oxobutyl phosphate and 5-amino-6-(D-ribitylamino)uracil
Step 1 of 2: 6,7-dimethyl-8-ribityllumazine synthase (EC 2.5.1.78). Genes: ribH (FC23_GL000374, A0A0R1S790)
  (2S)-2-hydroxy-3-oxobutyl phosphate + 5-amino-6-(D-ribitylamino)uracil = 6,7-dimethyl-8-(1-D-ribityl)lumazine + phosphate + 2 H2O + H(+) [RHEA:26152]

Pathway: riboflavin biosynthesis (cofactor biosynthesis) in Lactobacillus psittaci DSM 15354.
